# Predicted complex CELF3-CELF5-CYB5B
Organism: Homo sapiens
Complex Portal accession: CPX-11030

Components:
CYB5B (Cytochrome b5 type B, UniProt O43169)
CELF3 (CUGBP Elav-like family member 3, UniProt Q5SZQ8)
CELF5 (CUGBP Elav-like family member 5, UniProt Q8N6W0)

hu.MAP: huMAP3_04406.1
Evidence: machine learning method evidence used in automatic assertion (ECO:0008004)